Glycine, serine and threonine metabolism - Leminorella richardii
KEGG pathway lri00260
Organism: Leminorella richardii (Prokaryotes > Bacteria > Enterobacteria > Leminorella)
Derived from the reference map by orthology, which does not show that the pathway is active here.
Class: Metabolism > Amino acid metabolism

[Threonine biosynthesis, aspartate => homoserine => threonine (module M00018, complete in this genome)]
1) L-Aspartate => 4-Phospho-L-aspartate. ATP + L-Aspartate <=> ADP + 4-Phospho-L-aspartate (R00480, EC 2.7.2.4). Catalysed by aspartate kinase: lysC (NCTC12151_00430); bifunctional aspartokinase / homoserine dehydrogenase 1: thrA (NCTC12151_02686); bifunctional aspartokinase / homoserine dehydrogenase 2: metL (NCTC12151_00109).
2) 4-Phospho-L-aspartate => L-Aspartate 4-semialdehyde. L-Aspartate 4-semialdehyde + Orthophosphate + NADP+ <=> 4-Phospho-L-aspartate + NADPH + H+ (R02291, EC 1.2.1.11). Catalysed by aspartate-semialdehyde dehydrogenase: asd (NCTC12151_00206).
3) L-Aspartate 4-semialdehyde <=> L-Homoserine. L-Homoserine + NAD+ <=> L-Aspartate 4-semialdehyde + NADH + H+ (R01773, EC 1.1.1.3). Catalysed by bifunctional aspartokinase / homoserine dehydrogenase 1: thrA; bifunctional aspartokinase / homoserine dehydrogenase 2: metL. Alternatively: L-Homoserine + NADP+ <=> L-Aspartate 4-semialdehyde + NADPH + H+ (R01775, EC 1.1.1.3). Catalysed by bifunctional aspartokinase / homoserine dehydrogenase 1: thrA; bifunctional aspartokinase / homoserine dehydrogenase 2: metL.
4) L-Homoserine => O-Phospho-L-homoserine. ATP + L-Homoserine <=> ADP + O-Phospho-L-homoserine (R01771, EC 2.7.1.39). Catalysed by homoserine kinase: thrB (NCTC12151_02685).
5) O-Phospho-L-homoserine => L-Threonine. O-Phospho-L-homoserine + H2O <=> L-Threonine + Orthophosphate (R01466, EC 4.2.3.1). Catalysed by threonine synthase: thrC_1 (NCTC12151_02684), thrC_2 (NCTC12151_03098).

[Serine biosynthesis, glycerate-3P => serine (module M00020, complete in this genome)]
1) 3-Phospho-D-glycerate <=> 3-Phosphonooxypyruvate. 3-Phospho-D-glycerate + NAD+ <=> 3-Phosphonooxypyruvate + NADH + H+ (R01513, EC 1.1.1.95). Catalysed by D-3-phosphoglycerate dehydrogenase / 2-oxoglutarate reductase: serA_1 (NCTC12151_00546), serA_3 (NCTC12151_00797), serA_4 (NCTC12151_00949).
2) 3-Phosphonooxypyruvate <=> O-Phospho-L-serine. O-Phospho-L-serine + 2-Oxoglutarate <=> 3-Phosphonooxypyruvate + L-Glutamate (R04173, EC 2.6.1.52). Catalysed by phosphoserine aminotransferase: serC (NCTC12151_01418).
3) O-Phospho-L-serine => L-Serine. O-Phospho-L-serine + H2O <=> L-Serine + Orthophosphate (R00582, EC 3.1.3.3). Catalysed by phosphoserine phosphatase: serB (NCTC12151_02718).

[Glycine cleavage system (module M00621, complete in this genome)]
1) Glycine + Lipoylprotein <=> [Protein]-S8-aminomethyldihydrolipoyllysine + CO2 (R03425, EC 1.4.4.2). Catalysed by glycine cleavage system P protein (glycine dehydrogenase): gcvP (NCTC12151_00557).
2) [Protein]-S8-aminomethyldihydrolipoyllysine + Tetrahydrofolate <=> Dihydrolipoylprotein + 5,10-Methylenetetrahydrofolate + Ammonia (R04125, EC 2.1.2.10). Catalysed by glycine cleavage system T protein (aminomethyltransferase): gcvT (NCTC12151_00555).
3) Dihydrolipoylprotein => Lipoylprotein. Dihydrolipoylprotein + NAD+ <=> Lipoylprotein + NADH + H+ (R03815, EC 1.8.1.4). Catalysed by dihydrolipoyl dehydrogenase: lpdA (NCTC12151_02586), pdhD (NCTC12151_03373).
4) From the substrate of step 2: Glycine + Tetrahydrofolate => Ammonia + 5,10-Methylenetetrahydrofolate. Glycine + Tetrahydrofolate + NAD+ <=> 5,10-Methylenetetrahydrofolate + Ammonia + CO2 + NADH + H+ (R01221, EC 1.4.1.27). Catalysed by glycine cleavage system P protein (glycine dehydrogenase): gcvP; dihydrolipoyl dehydrogenase: lpdA, pdhD; glycine cleavage system T protein (aminomethyltransferase): gcvT; glycine cleavage system H protein: gcvH (NCTC12151_00556).

[Further reactions]
Glycine <=> L-Serine. 5,10-Methylenetetrahydrofolate + Glycine + H2O <=> Tetrahydrofolate + L-Serine (R00945, EC 2.1.2.1). Catalysed by glycine hydroxymethyltransferase: glyA (NCTC12151_00856).
L-Serine => Pyruvate. L-Serine <=> Pyruvate + Ammonia (R00220, EC 4.3.1.17, 4.3.1.19). Catalysed by L-serine dehydratase: sdaA_1 (NCTC12151_00647), sdaA_2 (NCTC12151_01885); threonine dehydratase: ilvA_1 (NCTC12151_02073), psdht (NCTC12151_03450), ilvA_2 (NCTC12151_03605).
L-Threonine <=> Glycine. L-Threonine <=> Glycine + Acetaldehyde (R00751, EC 4.1.2.48). Catalysed by threonine aldolase: ltaE (NCTC12151_01715).
Glycine <=> L-Allothreonine. L-Allothreonine <=> Glycine + Acetaldehyde (R06171, EC 4.1.2.48). Catalysed by threonine aldolase: ltaE.
L-Allothreonine => L-2-Amino-3-oxobutanoic acid. L-Allothreonine + NADP+ <=> L-2-Amino-3-oxobutanoic acid + NADPH + H+ (R10851, EC 1.1.1.381). Catalysed by 3-hydroxy acid dehydrogenase / malonic semialdehyde reductase: ydfG (NCTC12151_01847).
L-Threonine => 2-Oxobutanoate. L-Threonine <=> 2-Oxobutanoate + Ammonia (R00996, EC 4.3.1.19). Catalysed by threonine dehydratase: ilvA_1, psdht, ilvA_2.
L-Serine <=> D-Serine (R00589, EC 5.1.1.10). Catalysed by amino-acid racemase: ygeA (NCTC12151_01419); amino-acid racemase: alr_2 (NCTC12151_01708).
D-Serine <=> Pyruvate. D-Serine <=> Pyruvate + Ammonia (R00221, EC 4.3.1.18). Catalysed by D-serine dehydratase: dsdA (NCTC12151_03480).
L-Serine => Phosphatidylserine. CDP-diacylglycerol + L-Serine <=> CMP + Phosphatidylserine (R01800, EC 2.7.8.8). Catalysed by CDP-diacylglycerol---serine O-phosphatidyltransferase: pssA (NCTC12151_00837).
L-Serine => L-Tryptophan. L-Serine + Indoleglycerol phosphate <=> L-Tryptophan + D-Glyceraldehyde 3-phosphate + H2O (R02722, EC 4.2.1.20). Catalysed by tryptophan synthase alpha chain: trpA (NCTC12151_01939); tryptophan synthase beta chain: trpB (NCTC12151_01938).
D-Glycerate <=> Hydroxypyruvate. D-Glycerate + NAD+ <=> Hydroxypyruvate + NADH + H+ (R01388, EC 1.1.1.29, 1.1.1.81). Catalysed by glycerate dehydrogenase: hprA (NCTC12151_02998); glyoxylate/hydroxypyruvate/2-ketogluconate reductase: ghrB (NCTC12151_00016).
D-Glycerate <=> Hydroxypyruvate. D-Glycerate + NADP+ <=> Hydroxypyruvate + NADPH + H+ (R01392, EC 1.1.1.79, 1.1.1.81). Catalysed by glyoxylate/hydroxypyruvate/2-ketogluconate reductase: ghrB.
D-Glycerate => 2-Phospho-D-glycerate. D-Glycerate + ATP <=> 2-Phospho-D-glycerate + ADP (R08572, EC 2.7.1.165). Catalysed by glycerate 2-kinase: glxK_1 (NCTC12151_00383), glxK_2 (NCTC12151_02554), glxK_3 (NCTC12151_02738), glxK_4 (NCTC12151_03009).
2-Phospho-D-glycerate <=> 3-Phospho-D-glycerate (R01518, EC 5.4.2.11, 5.4.2.12). Catalysed by 2,3-bisphosphoglycerate-dependent phosphoglycerate mutase: gpmA (NCTC12151_02167); 2,3-bisphosphoglycerate-independent phosphoglycerate mutase: gpmI (NCTC12151_00148); 2,3-bisphosphoglycerate-dependent phosphoglycerate mutase: cobC_2 (NCTC12151_02691).

[Modules complete in this genome]
Serine biosynthesis, glycerate-3P => serine (M00020)
Threonine biosynthesis, aspartate => homoserine => threonine (M00018)
Glycine cleavage system (M00621)
